# Phytohormone action > signalling peptides > NCRP (non-cysteine-rich-peptide) category > IDL-peptide activity

Organism: Secale cereale
Source: MapMan bin assignment (PLAZA 5.0)

Phytohormone action > signalling peptides > NCRP (non-cysteine-rich-peptide) category > IDL-peptide activity > IDA/IDL-peptide receptor (HAESA) (4):
- GWHGASIY014570
- GWHGASIY025913
- GWHGASIY006642
- GWHGASIY010903

Identifier: 11.10.1.5
Parent bin: Phytohormone action > signalling peptides > NCRP (non-cysteine-rich-peptide) category
Child terms with annotated genes: Phytohormone action > signalling peptides > NCRP (non-cysteine-rich-peptide) category > IDL-peptide activity > IDA/IDL-peptide receptor (HAESA) (4)
